Organism: Flagellimonas hadalis. Proteins placed by automatic annotation (unreviewed entries).

Sub-pathway: 2-hydroxy-3-oxobutyl phosphate from D-ribulose 5-phosphate
Step 1 of 1: 3,4-dihydroxy-2-butanone-4-phosphate synthase (EC 4.1.99.12). Genes: ribB (FOT42_002575, A0A5N5IUC7)
  D-ribulose 5-phosphate = (2S)-2-hydroxy-3-oxobutyl phosphate + formate + H(+) [RHEA:18457]

Sub-pathway: 5-amino-6-(D-ribitylamino)uracil from GTP
Step 2 of 4: diaminohydroxyphosphoribosylaminopyrimidine deaminase (EC 3.5.4.26); 5-amino-6-(5-phosphoribosylamino)uracil reductase (EC 1.1.1.193). Genes: ribD (FOT42_002950, A0A5N5IYS0)
  2,5-diamino-6-hydroxy-4-(5-phosphoribosylamino)-pyrimidine + H2O + H(+) = 5-amino-6-(5-phospho-D-ribosylamino)uracil + NH4(+) [RHEA:21868]
  5-amino-6-(5-phospho-D-ribitylamino)uracil + NADP(+) = 5-amino-6-(5-phospho-D-ribosylamino)uracil + NADPH + H(+) [RHEA:17845]

Sub-pathway: riboflavin from 2-hydroxy-3-oxobutyl phosphate and 5-amino-6-(D-ribitylamino)uracil
Step 1 of 2: 6,7-dimethyl-8-ribityllumazine synthase (EC 2.5.1.78). Genes: ribH (FOT42_012610, A0A5N5IT64)
  (2S)-2-hydroxy-3-oxobutyl phosphate + 5-amino-6-(D-ribitylamino)uracil = 6,7-dimethyl-8-(1-D-ribityl)lumazine + phosphate + 2 H2O + H(+) [RHEA:26152]

Pathway: riboflavin biosynthesis (cofactor biosynthesis) in Flagellimonas hadalis.
